Ligand: LOC100278478
Organism: Zea mays

Receptors in cell-cell communication lists:
- A0A1D6NNY5: listed by PlantPhoneDB; from orthologs
- A0A1D6NNZ9: listed by PlantPhoneDB; from orthologs
- LOC100382339: listed by PlantPhoneDB; from orthologs